Organism: Puccinia sorghi. Proteins placed by automatic annotation (unreviewed entries).

Member: tRNA carboxymethyluridine synthase (EC 2.3.1.311). Genes: VP01_14g6 (A0A0L6VJ41)
  uridine(34) in tRNA + acetyl-CoA + S-adenosyl-L-methionine + H2O = 5-(carboxymethyl)uridine(34) in tRNA + 5'-deoxyadenosine + L-methionine + CoA + 2 H(+) [RHEA:61020]
Other members. Genes: VP01_950g5 (A0A0L6U6E4), VP01_862g3 (A0A0L6U8U4), VP01_48g7 (A0A0L6UMV9), URM1 (VP01_4052g5, A0A0L6URL7), URM1 (VP01_2985g1, A0A0L6V2A7), NCS6 (VP01_199g14, A0A0L6VC19), VP01_1893g2 (A0A0L6VCV9), VP01_135g5 (A0A0L6VM37)

Pathway: 5-methoxycarbonylmethyl-2-thiouridine-tRNA biosynthesis (trna modification) in Puccinia sorghi.
